# Secondary metabolism > phenolics > flavonoid biosynthesis > polyketide/acetate pathway > enoyl-CoA hydratase (ECH)

Organism: Amborella trichopoda
Source: MapMan bin assignment (PLAZA 5.0)

Genes assigned to this bin (1):
- ATR1158G035

Identifier: 9.2.2.1.1
Parent bin: Secondary metabolism > phenolics > flavonoid biosynthesis > polyketide/acetate pathway
